Mannose type O-glycan biosynthesis - Trichodesmium erythraeum
KEGG pathway ter00515
Organism: Trichodesmium erythraeum (Prokaryotes > Bacteria > Cyanobacteriota > Trichodesmium)
Genes are placed on KEGG's reference pathway by orthology. The organism may not use every step.
Class: Metabolism > Glycan biosynthesis and metabolism

## Reactions
Dolichyl phosphate D-mannose + [Protein]-L-serine => (Man)1 (Ser/Thr)1. Dolichyl phosphate D-mannose + [Protein]-L-serine <=> Dolichyl phosphate + G13027 (R07620, EC 2.4.1.109). Catalysed by dolichyl-phosphate-mannose-protein mannosyltransferase: Tery_0870.
